Organism: Eucalyptus grandis
Source: MapMan bin assignment (PLAZA 5.0)

Genes assigned to this bin (1):
- LOC104443664 (E3 ubiquitin-protein ligase HOS1)

MapMan bin: Protein translocation > nucleus > nucleocytoplasmic transport > nuclear pore complex (NPC) > outer ring > scaffold nucleoporin (ELYS)
Identifier: 23.5.1.1.1.10
Parent bin: Protein translocation > nucleus > nucleocytoplasmic transport > nuclear pore complex (NPC) > outer ring
